A KEGG organism pathway
Organism: Acinetobacter baumannii MDR-TJ (Prokaryotes > Bacteria > other Gammaproteobacteria > Acinetobacter)
Derived from the reference map by orthology, which does not show that the pathway is active here.

Reaction sequence 1 (genes listed for only part of it)
1. L-Aspartate => Iminoaspartate. L-Aspartate + Oxygen <=> Iminoaspartate + Hydrogen peroxide (R00481, EC 1.4.3.16). Catalysed by L-aspartate oxidase: ABTJ_00912. Alternatively: L-Aspartate + NAD+ <=> Iminoaspartate + NADH + H+ (R07410, EC 1.4.1.21). Catalysed by aspartate dehydrogenase: ABTJ_02855. Alternatively: L-Aspartate + NADP+ <=> Iminoaspartate + NADPH + H+ (R07407, EC 1.4.1.21). Catalysed by aspartate dehydrogenase: ABTJ_02855.
2. Iminoaspartate => Quinolinate. Quinolinate + 2 H2O + Orthophosphate <=> Iminoaspartate + Glycerone phosphate (R04292, EC 2.5.1.72). Catalysed by quinolinate synthase: ABTJ_03119.
3. Quinolinate => Nicotinate D-ribonucleotide. Nicotinate D-ribonucleotide + Diphosphate + CO2 <=> Quinolinate + 5-Phospho-alpha-D-ribose 1-diphosphate (R03348, EC 2.4.2.19). Catalysed by nicotinate-nucleotide pyrophosphorylase (carboxylating): ABTJ_03769.
4. Nicotinate D-ribonucleotide <=> Deamino-NAD+. Reaction R03005. No gene is listed for this step.
5. Deamino-NAD+ => NAD+. ATP + Deamino-NAD+ + L-Glutamine + H2O <=> AMP + Diphosphate + NAD+ + L-Glutamate (R00257, EC 6.3.5.1). Catalysed by NAD+ synthase (glutamine-hydrolysing): ABTJ_02954.

Further reactions
- Succinate semialdehyde => Succinate. Succinate semialdehyde + NAD+ + H2O <=> Succinate + NADH + H+ (R00713, EC 1.2.1.16). Catalysed by succinate-semialdehyde dehydrogenase / glutarate-semialdehyde dehydrogenase: ABTJ_00207, ABTJ_02341, ABTJ_02958.
- Succinate semialdehyde => Succinate. Succinate semialdehyde + NADP+ + H2O <=> Succinate + NADPH + H+ (R00714, EC 1.2.1.16, 1.2.1.79). Catalysed by succinate-semialdehyde dehydrogenase / glutarate-semialdehyde dehydrogenase: ABTJ_00207, ABTJ_02341, ABTJ_02958.
- Nicotinate D-ribonucleotide <=> Nicotinate. Nicotinate D-ribonucleotide + Diphosphate + ADP + Orthophosphate <=> Nicotinate + 5-Phospho-alpha-D-ribose 1-diphosphate + ATP + H2O + H+ (R01724, EC 6.3.4.21). Catalysed by nicotinate phosphoribosyltransferase: ABTJ_00097.
- Nicotinate D-ribonucleotide => Nicotinate D-ribonucleoside. Nicotinate D-ribonucleotide + H2O <=> Nicotinate D-ribonucleoside + Orthophosphate (R03346, EC 3.1.3.5). Catalysed by 5'-nucleotidase: ABTJ_01913; 5'/3'-nucleotidase: ABTJ_01075.
- Deamino-NAD+ => Nicotinate D-ribonucleotide. Deamino-NAD+ + H2O <=> AMP + Nicotinate D-ribonucleotide (R03004, EC 3.6.1.22, 3.6.1.9). Catalysed by NAD+ diphosphatase: ABTJ_02629; nucleoside triphosphate diphosphatase: ABTJ_03200.
- Nicotinamide => Nicotinate. Nicotinamide + H2O <=> Nicotinate + Ammonia (R01268, EC 3.5.1.19). Catalysed by nicotinamidase/pyrazinamidase: ABTJ_00062.
- NAD+ => Nicotinamide D-ribonucleotide. NAD+ + H2O <=> AMP + Nicotinamide D-ribonucleotide (R00103, EC 3.6.1.22, 3.6.1.9). Catalysed by NAD+ diphosphatase: ABTJ_02629; nucleoside triphosphate diphosphatase: ABTJ_03200.
- NAD+ => NADP+. ATP + NAD+ <=> ADP + NADP+ (R00104, EC 2.7.1.23). Catalysed by NAD+ kinase: ABTJ_01237.
- NAD+ <=> NADP+. NADPH + NAD+ <=> NADP+ + NADH (R00112, EC 1.6.1.1). Catalysed by NAD(P) transhydrogenase: ABTJ_01186.
- NAD+ => Nicotinamide. NAD+ + Histone N6-acetyl-L-lysine + H2O <=> Nicotinamide + Histone-L-lysine + O-Acetyl-ADP-ribose + H+ (R10633, EC 2.3.1.286). Catalysed by NAD-dependent protein deacetylase/lipoamidase: ABTJ_02131.
- NAD+ => Nicotinamide. NAD+ + Protein N6-acetyl-L-lysine + H2O <=> Nicotinamide + Protein lysine + O-Acetyl-ADP-ribose + H+ (R10634, EC 2.3.1.286). Catalysed by NAD-dependent protein deacetylase/lipoamidase: ABTJ_02131.
- NAD+ <=> NADP+. NADPH + NAD+ + H+ <=> NADP+ + NADH + H+ (R13176, EC 7.1.1.1). Catalysed by proton-translocating NAD(P)+ transhydrogenase subunit alpha: ABTJ_03213, ABTJ_03214; proton-translocating NAD(P)+ transhydrogenase subunit beta: ABTJ_03212.
- Nicotinamide D-ribonucleotide <=> Nicotinamide. Nicotinamide D-ribonucleotide + Diphosphate <=> Nicotinamide + 5-Phospho-alpha-D-ribose 1-diphosphate (R01271, EC 2.4.2.12). Catalysed by nicotinamide phosphoribosyltransferase: ABTJ_01838.
- Nicotinamide D-ribonucleotide => Nicotinate D-ribonucleotide. Nicotinamide D-ribonucleotide + H2O <=> Nicotinate D-ribonucleotide + Ammonia (R02322, EC 3.5.1.42). Catalysed by nicotinamide-nucleotide amidase: ABTJ_02287, ABTJ_02540.
- Nicotinamide D-ribonucleotide => Nicotinamide-beta-riboside. Nicotinamide D-ribonucleotide + H2O <=> Nicotinamide-beta-riboside + Orthophosphate (R02323, EC 3.1.3.5). Catalysed by 5'-nucleotidase: ABTJ_01913; 5'/3'-nucleotidase: ABTJ_01075.

This pathway is Nicotinate and nicotinamide metabolism - Acinetobacter baumannii MDR-TJ.
KEGG pathway abr00760
Class: Metabolism > Metabolism of cofactors and vitamins
